One subsystem of Gemmobacter-aquarius (paromita98/RECONSTRUCTION-OF-GENOME-SCALE-METABOLIC-MODEL), a genome-scale metabolic model of Paragemmobacter aquarius: 18 reactions and 4 genes.

reaction | equation | compartment | EC | gene rule | PMID
L-Tryptophan:2-oxoglutarate aminotransferase | 2-Oxoglutarate + L-Tryptophan ⇌ L-Glutamate + Indolepyruvate | cytosol | 2.6.1.1, 2.6.1.57, 2.6.1.27 | NZ_CP028918_1_2445599_2446780 or NZ_CP028918_1_351560_352732 | -
5-Hydroxy-L-tryptophan:2-oxoglutarate aminotransferase | 2-Oxoglutarate + 5-Hydroxy-L-tryptophan ⇌ L-Glutamate + 5-Hydroxyindolepyruvate | cytosol | 2.6.1.1, 2.6.1.57, 2.6.1.27 | NZ_CP028918_1_2445599_2446780 or NZ_CP028918_1_351560_352732 | -
Indolelactate:NAD+ oxidoreductase | NAD + Indolelactate ⇌ H+ + NADH + Indolepyruvate | cytosol | 1.1.1.110, 1.1.1.222 | - | -
Phenyllactate:NAD+ oxidoreductase | NAD + PLCT ⇌ H+ + NADH + Phenylpyruvate | cytosol | 1.1.1.110, 1.1.1.222 | - | -
Phenyllactate:NADP+ oxidoreductase | NADP + PLCT ⇌ H+ + NADPH + Phenylpyruvate | cytosol | 1.1.1.110, 1.1.1.222 | - | -
4-hydroxyphenyllactate:NAD+ oxidoreductase | NAD + HPL ⇌ H+ + NADH + p-hydroxyphenylpyruvate | cytosol | 1.1.1.110, 1.1.1.222 | - | -
(R)-3-(4-hydroxyphenyl)lactate:NAD+ 2-oxidoreductase | NAD + (R)-3-(4-Hydroxyphenyl)lactate ⇌ H+ + NADH + p-hydroxyphenylpyruvate | cytosol | 1.1.1.110, 1.1.1.222 | - | -
4-Hydroxyphenyllactate:NADP+ oxidoreductase | NADP + HPL ⇌ H+ + NADPH + p-hydroxyphenylpyruvate | cytosol | 1.1.1.110, 1.1.1.222 | - | -
(R)-3-(4-hydroxyphenyl)lactate:NADP+ 2-oxidoreductase | NADP + (R)-3-(4-Hydroxyphenyl)lactate ⇌ H+ + NADPH + p-hydroxyphenylpyruvate | cytosol | 1.1.1.110, 1.1.1.222 | - | -
(E)-cinnamoyl-CoA:(R)-phenyllactate CoA-transferase | H+ + PLCT + Cinnamoyl-CoA → (E)-Cinnamate + (R)-Phenyllactyl-CoA | cytosol | 2.8.3.17 | - | -
3-(aryl)acrylate reductase | (E)-Cinnamate + ETF-Reduced → H+ + ETF-Oxidized + Phenylpropanoate | cytosol | 1.3.8.15 | NZ_CP028918_1_3252251_3251115 or NZ_CP028918_1_343150_344301 | -
(R)-3-(aryl)lactoyl-CoA dehydratase | (R)-Phenyllactyl-CoA → H2O + H+ + Cinnamoyl-CoA | cytosol | 4.2.1.175 | - | -
(R)-3-(aryl)lactoyl-CoA dehydratase | (R)-3-(indol-3-yl)lactoyl-CoA → H2O + (E)-3-(indol-3-yl)acryloyl-CoA | cytosol | 4.2.1.175 | - | -
3-(aryl)acryloyl-CoA:(R)-3-(aryl)lactate CoA-transferase | Indolelactate + (E)-3-(indol-3-yl)acryloyl-CoA ⇌ (R)-3-(indol-3-yl)lactoyl-CoA + (2E)-3-(1H-indol-3-yl)prop-2-enoate | cytosol | 2.8.3.17 | - | -
3-(aryl)acrylate reductase | ETF-Reduced + (2E)-3-(1H-indol-3-yl)prop-2-enoate → H+ + ETF-Oxidized + 3-(1H-indol-3-yl)propanoate | cytosol | 1.3.8.15 | NZ_CP028918_1_3252251_3251115 or NZ_CP028918_1_343150_344301 | -
(R)-3-(aryl)lactoyl-CoA dehydratase | (2R)-2-hydroxy-3-(4-hydroxyphenyl)propanoyl-CoA → H2O + 4-Coumaroyl-CoA | cytosol | 4.2.1.175 | - | -
3-(aryl)acryloyl-CoA:(R)-3-(aryl)lactate CoA-transferase | 4-Coumaroyl-CoA + (R)-3-(4-Hydroxyphenyl)lactate ⇌ 4-Coumarate + (2R)-2-hydroxy-3-(4-hydroxyphenyl)propanoyl-CoA | cytosol | 2.8.3.17 | - | -
3-(aryl)acrylate reductase | 4-Coumarate + ETF-Reduced → H+ + ETF-Oxidized + Phloretate | cytosol | 1.3.8.15 | NZ_CP028918_1_3252251_3251115 or NZ_CP028918_1_343150_344301 | -

Subsystem: PWY-8017-2